EMBL GEMs Labrenzia aggregata RMAR6 6: Purine and Pyrimidine Biosynthesis
Organism: Labrenzia aggregata RMAR6 6
21 reactions and 22 genes.
The model file names no subsystems; reactions are grouped by the subsystem or pathway that their identifiers have in BiGG, VMH, KEGG or MetaCyc, so a group may be only a fragment of its pathway.

reaction | equation | compartment | EC | gene rule | PMID
Adenylosuccinate synthase | L-Aspartate + GTP + IMP → N6-(1,2-Dicarboxyethyl)-AMP + GDP + 2 H+ + Phosphate | cytosol | 6.3.4.4 | WP_023003427.1 | -
Adenylsuccinate lyase | N6-(1,2-Dicarboxyethyl)-AMP ⇌ AMP + Fumarate | cytosol | 4.3.2.2 | WP_023000891.1 | -
Adenylosuccinate lyase | (S)-2-[5-Amino-1-(5-phospho-D-ribosyl)imidazole-4-carboxamido]succinate ⇌ 5-Amino-1-(5-Phospho-D-ribosyl)imidazole-4-carboxamide + Fumarate | cytosol | 4.3.2.2 | WP_023000891.1 | -
Phosphoribosylaminoimidazolecarboxamide formyltransferase | 10-Formyltetrahydrofolate + 5-Amino-1-(5-Phospho-D-ribosyl)imidazole-4-carboxamide ⇌ 5-Formamido-1-(5-phospho-D-ribosyl)imidazole-4-carboxamide + 5,6,7,8-Tetrahydrofolate | cytosol | 2.1.2.3 | WP_077291406.1 | -
IMP cyclohydrolase | H2O + IMP ⇌ 5-Formamido-1-(5-phospho-D-ribosyl)imidazole-4-carboxamide | cytosol | 3.5.4.10 | WP_077291406.1 | -
Phosphoribosylglycinamide formyltransferase | 10-Formyltetrahydrofolate + N1-(5-Phospho-D-ribosyl)glycinamide ⇌ N2-Formyl-N1-(5-phospho-D-ribosyl)glycinamide + H+ + 5,6,7,8-Tetrahydrofolate | cytosol | 2.1.2.2 | WP_077290084.1 | -
Phosphoribosylformylglycinamidine synthase | ATP + N2-Formyl-N1-(5-phospho-D-ribosyl)glycinamide + L-Glutamine + H2O → ADP + 2-(Formamido)-N1-(5-phospho-D-ribosyl)acetamidine + L-Glutamate + H+ + Phosphate | cytosol | 6.3.5.3 | WP_023000870.1 or WP_062488382.1 | -
Phosphoribosylaminoimidazole synthase | ATP + 2-(Formamido)-N1-(5-phospho-D-ribosyl)acetamidine → ADP + 5-amino-1-(5-phospho-D-ribosyl)imidazole + 2 H+ + Phosphate | cytosol | 6.3.3.1 | WP_055653699.1 | -
Aspartate carbamoyltransferase | L-Aspartate + Carbamoyl phosphate → N-Carbamoyl-L-aspartate + H+ + Phosphate | cytosol | 2.1.3.2 | WP_055656461.1 | -
Dihydroorotase | (S)-Dihydroorotate + H2O ⇌ N-Carbamoyl-L-aspartate + H+ | cytosol | 3.5.2.3 | WP_023001922.1 or WP_031270764.1 | -
CTP synthase (glutamine) | ATP + L-Glutamine + H2O + UTP → ADP + CTP + L-Glutamate + 2 H+ + Phosphate | cytosol | 6.3.4.2 | WP_022998550.1 | -
Dihydroorotic acid (menaquinone-8) | (S)-Dihydroorotate + Menaquinone 8 → Menaquinol 8 + Orotate | cytosol | - | - | -
Orotate phosphoribosyltransferase | Orotidine 5'-phosphate + Diphosphate ⇌ Orotate + 5-Phospho-alpha-D-ribose 1-diphosphate | cytosol | 2.4.2.10 | WP_023003787.1 | -
Glutamine phosphoribosyldiphosphate amidotransferase | L-Glutamine + H2O + 5-Phospho-alpha-D-ribose 1-diphosphate → L-Glutamate + Diphosphate + 5-Phospho-beta-D-ribosylamine | cytosol | 2.4.2.14 | WP_023003957.1 | -
Phosphoribosylglycinamide synthase | ATP + Glycine + 5-Phospho-beta-D-ribosylamine ⇌ ADP + N1-(5-Phospho-D-ribosyl)glycinamide + H+ + Phosphate | cytosol | 6.3.4.13 | WP_055653699.1 or WP_077290735.1 | -
IMP dehydrogenase | H2O + IMP + NAD+ → H+ + NADH + Xanthosine 5'-phosphate | cytosol | 1.1.1.205 | WP_023001082.1 or WP_077292880.1 | -
GMP synthase | ATP + Ammonium + Xanthosine 5'-phosphate → AMP + GMP + 2 H+ + Diphosphate | cytosol | 6.3.5.2 | WP_077290767.1 | -
Guanylate kinase  GMPdATP | DATP + GMP ⇌ DADP + GDP | cytosol | 2.7.4.8 | WP_023003971.1 | -
GMP synthase | ATP + L-Glutamine + H2O + Xanthosine 5'-phosphate → AMP + L-Glutamate + GMP + 2 H+ + Diphosphate | cytosol | 6.3.5.2 | WP_077290096.1 or WP_077290767.1 or WP_077292877.1 | -
Orotidine-5'-phosphate decarboxylase | H+ + Orotidine 5'-phosphate → CO2 + UMP | cytosol | 4.1.1.23 | WP_062485957.1 | -
Phosphoribosylaminoimidazolesuccinocarboxamide synthase | 5-amino-1-(5-phospho-D-ribosyl)imidazole-4-carboxylate + L-Aspartate + ATP → (S)-2-[5-Amino-1-(5-phospho-D-ribosyl)imidazole-4-carboxamido]succinate + ADP + H+ + Phosphate | cytosol | 6.3.2.6 | WP_006932454.1 | -

Genes: WP_023000891.1, WP_023003427.1, WP_077291406.1, WP_055656461.1, WP_022998550.1, WP_023001922.1, WP_031270764.1, WP_077290084.1, WP_023003971.1, WP_023003957.1, WP_077290767.1, WP_077290096.1, WP_077292877.1, WP_023001082.1, WP_077292880.1, WP_062485957.1, WP_023003787.1, WP_055653699.1, WP_077290735.1, WP_006932454.1, WP_023000870.1, WP_062488382.1